Organism: Fusobacterium ulcerans 12-1B. Proteins placed by automatic annotation (unreviewed entries).

Sub-pathway: (S)-dihydroorotate from bicarbonate
Step 1 of 3: carbamoyl-phosphate synthase (glutamine-hydrolyzing) (EC 6.3.5.5); glutaminase (EC 3.5.1.2). Genes: carA (HMPREF0402_00464, H1PPX1), carA (HMPREF0402_00473, H1PPY0)
  hydrogencarbonate + L-glutamine + 2 ATP + H2O = carbamoyl phosphate + L-glutamate + 2 ADP + phosphate + 2 H(+) [RHEA:18633]
  L-glutamine + H2O = L-glutamate + NH4(+) [RHEA:15889]
Step 1 of 3: carbamoyl-phosphate synthase (glutamine-hydrolyzing) (EC 6.3.5.5); carbamoyl-phosphate synthase (ammonia) (EC 6.3.4.16). Genes: carB (HMPREF0402_00463, H1PPX0), carB (HMPREF0402_00472, H1PPX9)
  hydrogencarbonate + L-glutamine + 2 ATP + H2O = carbamoyl phosphate + L-glutamate + 2 ADP + phosphate + 2 H(+) [RHEA:18633]
  hydrogencarbonate + NH4(+) + 2 ATP = carbamoyl phosphate + 2 ADP + phosphate + 2 H(+) [RHEA:18029]
Step 2 of 3: aspartate carbamoyltransferase (EC 2.1.3.2). Genes: pyrB (HMPREF0402_01979, H1PU86)
  carbamoyl phosphate + L-aspartate = N-carbamoyl-L-aspartate + phosphate + H(+) [RHEA:20013]

Sub-pathway: UMP from orotate
Step 1 of 2: orotate phosphoribosyltransferase (EC 2.4.2.10). Genes: pyrE (HMPREF0402_01974, H1PU81)
  orotidine 5'-phosphate + diphosphate = orotate + 5-phospho-alpha-D-ribose 1-diphosphate [RHEA:10380]
Step 2 of 2: orotidine-5'-phosphate decarboxylase (EC 4.1.1.23). Genes: pyrF (HMPREF0402_01976, H1PU83)
  orotidine 5'-phosphate + H(+) = UMP + CO2 [RHEA:11596]

Not placed at a step:
Member. Genes: pyrD (HMPREF0402_01977, H1PU84)
  (S)-dihydroorotate + A = orotate + AH2 [RHEA:18073]

Pathway: UMP biosynthesis via de novo pathway (pyrimidine metabolism) in Fusobacterium ulcerans 12-1B.
